Organism: Triticum turgidum
Source: MapMan bin assignment (PLAZA 5.0)

Genes assigned to this bin (2):
- TRITD1Bv1G217370
- TRITD1Av1G219130

MapMan bin: Amino acid metabolism > biosynthesis > pyruvate family > pyruvate-derived amino acids > ketol-acid reductoisomerase
Identifier: 4.1.3.2.2
Parent bin: Amino acid metabolism > biosynthesis > pyruvate family > pyruvate-derived amino acids
